Organism: Nicotiana tabacum
Source: PlantRegMap (part 1 of 2)

Genes with the motif in their promoter (2400):
cox3, LOC107758997, LOC107759031, LOC107759091, LOC107759124, LOC107759175, LOC107759258, LOC107759380, LOC107759587, LOC107759598, LOC107759606, LOC107759629, LOC107759642, LOC107759659, LOC107759662, LOC107759712, LOC107759732, LOC107759792, LOC107759825, LOC107759832, LOC107759840, LOC107759914, LOC107759938, LOC107759953, LOC107760100,
LOC107760118, LOC107760120, LOC107760130, LOC107760141, LOC107760148, LOC107760181, LOC107760183, LOC107760188, LOC107760209, LOC107760221, LOC107760224, LOC107760233, LOC107760271, LOC107760278, LOC107760324, LOC107760340, LOC107760368, LOC107760369, LOC107760434, LOC107760447, LOC107760464, LOC107760482, LOC107760499, LOC107760639, LOC107760718,
LOC107760782, LOC107760784, LOC107760832, LOC107760869, LOC107760901, LOC107760938, LOC107761025, LOC107761047, LOC107761087, LOC107761092, LOC107761170, LOC107761183, LOC107761247, LOC107761250, LOC107761278, LOC107761312, LOC107761336, LOC107761367, LOC107761372, LOC107761468, LOC107761499, LOC107761631, LOC107761635, LOC107761665, LOC107761718,
LOC107761778, LOC107761794, LOC107761876, LOC107761878, LOC107761918, LOC107761952, LOC107761978, LOC107761990, LOC107762014, LOC107762036, LOC107762037, LOC107762096, LOC107762111, LOC107762139, LOC107762171, LOC107762181, LOC107762208, LOC107762233, LOC107762242, LOC107762292, LOC107762347, LOC107762387, LOC107762433, LOC107762453, LOC107762470,
LOC107762482, LOC107762574, LOC107762646, LOC107762648, LOC107762670, LOC107762696, LOC107762723, LOC107762761, LOC107762768, LOC107762799, LOC107762854, LOC107762869, LOC107762871, LOC107762875, LOC107762993, LOC107763002, LOC107763011, LOC107763053, LOC107763073, LOC107763119, LOC107763204, LOC107763208, LOC107763287, LOC107763312, LOC107763333,
LOC107763374, LOC107763424, LOC107763426, LOC107763441, LOC107763459, LOC107763475, LOC107763519, LOC107763541, LOC107763567, LOC107763581, LOC107763584, LOC107763592, LOC107763660, LOC107763665, LOC107763678, LOC107763704, LOC107763764, LOC107763783, LOC107763840, LOC107763940, LOC107763952, LOC107763959, LOC107763961, LOC107763979, LOC107763997,
LOC107764007, LOC107764084, LOC107764090, LOC107764097, LOC107764166, LOC107764231, LOC107764236, LOC107764281, LOC107764298, LOC107764344, LOC107764428, LOC107764477, LOC107764554, LOC107764560, LOC107764586, LOC107764588, LOC107764592, LOC107764624, LOC107764642, LOC107764646, LOC107764647, LOC107764701, LOC107764704, LOC107764768, LOC107764793,
LOC107764796, LOC107764802, LOC107764865, LOC107764872, LOC107764887, LOC107764898, LOC107764909, LOC107764995, LOC107764999, LOC107765056, LOC107765061, LOC107765074, LOC107765203, LOC107765229, LOC107765283, LOC107765285, LOC107765298, LOC107765314, LOC107765393, LOC107765428, LOC107765443, LOC107765498, LOC107765638, LOC107765655, LOC107765683,
LOC107765750, LOC107765751, LOC107765761, LOC107765782, LOC107765830, LOC107765845, LOC107765897, LOC107765909, LOC107765928, LOC107765934, LOC107765962, LOC107765971, LOC107765974, LOC107765975, LOC107766026, LOC107766053, LOC107766062, LOC107766138, LOC107766193, LOC107766195, LOC107766203, LOC107766235, LOC107766238, LOC107766265, LOC107766286,
LOC107766287, LOC107766353, LOC107766358, LOC107766362, LOC107766413, LOC107766442, LOC107766448, LOC107766464, LOC107766494, LOC107766516, LOC107766573, LOC107766596, LOC107766600, LOC107766661, LOC107766698, LOC107766732, LOC107766776, LOC107766794, LOC107766847, LOC107766856, LOC107766866, LOC107766884, LOC107766897, LOC107766934, LOC107766942,
LOC107766963, LOC107767028, LOC107767098, LOC107767099, LOC107767110, LOC107767111, LOC107767116, LOC107767124, LOC107767159, LOC107767163, LOC107767258, LOC107767302, LOC107767357, LOC107767421, LOC107767501, LOC107767518, LOC107767546, LOC107767588, LOC107767623, LOC107767645, LOC107767684, LOC107767800, LOC107767820, LOC107767842, LOC107767864,
LOC107767938, LOC107767991, LOC107768063, LOC107768141, LOC107768179, LOC107768217, LOC107768266, LOC107768269, LOC107768313, LOC107768352, LOC107768361, LOC107768410, LOC107768411, LOC107768493, LOC107768495, LOC107768531, LOC107768547, LOC107768561, LOC107768587, LOC107768602, LOC107768606, LOC107768627, LOC107768646, LOC107768664, LOC107768676,
LOC107768701, LOC107768737, LOC107768750, LOC107768796, LOC107768807, LOC107768915, LOC107768917, LOC107768930, LOC107768951, LOC107768977, LOC107768978, LOC107768989, LOC107769012, LOC107769021, LOC107769030, LOC107769040, LOC107769116, LOC107769136, LOC107769181, LOC107769219, LOC107769220, LOC107769260, LOC107769354, LOC107769544, LOC107769620,
LOC107769636, LOC107769730, LOC107769746, LOC107769786, LOC107769896, LOC107769900, LOC107769901, LOC107769922, LOC107769932, LOC107769936, LOC107769967, LOC107769973, LOC107770014, LOC107770020, LOC107770071, LOC107770107, LOC107770116, LOC107770172, LOC107770196, LOC107770207, LOC107770221, LOC107770235, LOC107770261, LOC107770334, LOC107770372,
LOC107770384, LOC107770399, LOC107770415, LOC107770444, LOC107770455, LOC107770476, LOC107770499, LOC107770525, LOC107770572, LOC107770614, LOC107770621, LOC107770623, LOC107770651, LOC107770656, LOC107770704, LOC107770715, LOC107770724, LOC107770732, LOC107770753, LOC107770760, LOC107770801, LOC107770817, LOC107770877, LOC107770890, LOC107770914,
LOC107770927, LOC107770931, LOC107770947, LOC107770971, LOC107770981, LOC107771002, LOC107771047, LOC107771067, LOC107771077, LOC107771078, LOC107771082, LOC107771084, LOC107771121, LOC107771151, LOC107771164, LOC107771167, LOC107771184, LOC107771190, LOC107771214, LOC107771248, LOC107771338, LOC107771357, LOC107771392, LOC107771430, LOC107771431,
LOC107771435, LOC107771446, LOC107771464, LOC107771476, LOC107771571, LOC107771605, LOC107771609, LOC107771613, LOC107771630, LOC107771632, LOC107771778, LOC107771779, LOC107771785, LOC107771829, LOC107771834, LOC107771855, LOC107771860, LOC107771880, LOC107771899, LOC107771911, LOC107771968, LOC107772083, LOC107772106, LOC107772113, LOC107772161,
LOC107772165, LOC107772201, LOC107772208, LOC107772319, LOC107772362, LOC107772399, LOC107772423, LOC107772453, LOC107772468, LOC107772481, LOC107772508, LOC107772515, LOC107772530, LOC107772556, LOC107772583, LOC107772609, LOC107772633, LOC107772672, LOC107772796, LOC107772804, LOC107772806, LOC107772872, LOC107772885, LOC107772903, LOC107772905,
LOC107773037, LOC107773039, LOC107773066, LOC107773102, LOC107773108, LOC107773300, LOC107773363, LOC107773377, LOC107773510, LOC107773533, LOC107773547, LOC107773555, LOC107773563, LOC107773573, LOC107773583, LOC107773619, LOC107773643, LOC107773674, LOC107773686, LOC107773821, LOC107774010, LOC107774020, LOC107774024, LOC107774052, LOC107774098,
LOC107774173, LOC107774177, LOC107774181, LOC107774206, LOC107774244, LOC107774281, LOC107774346, LOC107774361, LOC107774375, LOC107774425, LOC107774466, LOC107774546, LOC107774550, LOC107774581, LOC107774687, LOC107774743, LOC107774759, LOC107774827, LOC107774848, LOC107774888, LOC107774899, LOC107774981, LOC107774992, LOC107775032, LOC107775035,
LOC107775114, LOC107775125, LOC107775143, LOC107775149, LOC107775240, LOC107775263, LOC107775294, LOC107775343, LOC107775377, LOC107775383, LOC107775409, LOC107775426, LOC107775450, LOC107775465, LOC107775473, LOC107775491, LOC107775509, LOC107775554, LOC107775555, LOC107775567, LOC107775570, LOC107775625, LOC107775720, LOC107775768, LOC107775831,
LOC107775844, LOC107775864, LOC107775870, LOC107775881, LOC107775980, LOC107776050, LOC107776051, LOC107776122, LOC107776149, LOC107776185, LOC107776205, LOC107776213, LOC107776219, LOC107776270, LOC107776314, LOC107776328, LOC107776343, LOC107776394, LOC107776409, LOC107776480, LOC107776493, LOC107776624, LOC107776628, LOC107776660, LOC107776722,
LOC107776750, LOC107776754, LOC107776762, LOC107776786, LOC107776791, LOC107776800, LOC107776840, LOC107776848, LOC107776886, LOC107776903, LOC107776938, LOC107776986, LOC107777002, LOC107777083, LOC107777113, LOC107777199, LOC107777224, LOC107777253, LOC107777260, LOC107777280, LOC107777312, LOC107777329, LOC107777371, LOC107777406, LOC107777424,
LOC107777458, LOC107777500, LOC107777528, LOC107777552, LOC107777731, LOC107777759, LOC107777809, LOC107777896, LOC107777996, LOC107778005, LOC107778066, LOC107778071, LOC107778081, LOC107778106, LOC107778111, LOC107778135, LOC107778145, LOC107778146, LOC107778148, LOC107778211, LOC107778301, LOC107778312, LOC107778329, LOC107778334, LOC107778354,
LOC107778364, LOC107778456, LOC107778525, LOC107778573, LOC107778575, LOC107778582, LOC107778635, LOC107778697, LOC107778796, LOC107778808, LOC107778830, LOC107778858, LOC107778862, LOC107778959, LOC107778984, LOC107779073, LOC107779085, LOC107779122, LOC107779179, LOC107779252, LOC107779274, LOC107779294, LOC107779332, LOC107779368, LOC107779384,
LOC107779417, LOC107779445, LOC107779469, LOC107779494, LOC107779531, LOC107779532, LOC107779569, LOC107779584, LOC107779588, LOC107779601, LOC107779647, LOC107779660, LOC107779703, LOC107779744, LOC107779762, LOC107779849, LOC107779859, LOC107779894, LOC107779899, LOC107779923, LOC107779951, LOC107779967, LOC107780082, LOC107780127, LOC107780197,
LOC107780253, LOC107780350, LOC107780389, LOC107780401, LOC107780424, LOC107780445, LOC107780457, LOC107780541, LOC107780552, LOC107780556, LOC107780567, LOC107780619, LOC107780657, LOC107780674, LOC107780682, LOC107780722, LOC107780731, LOC107780744, LOC107780772, LOC107780783, LOC107780854, LOC107780858, LOC107780876, LOC107780888, LOC107780933,
LOC107780978, LOC107781004, LOC107781022, LOC107781026, LOC107781047, LOC107781086, LOC107781166, LOC107781200, LOC107781201, LOC107781210, LOC107781217, LOC107781244, LOC107781263, LOC107781317, LOC107781335, LOC107781336, LOC107781345, LOC107781354, LOC107781367, LOC107781418, LOC107781419, LOC107781424, LOC107781442, LOC107781454, LOC107781456,
LOC107781459, LOC107781498, LOC107781506, LOC107781574, LOC107781594, LOC107781609, LOC107781613, LOC107781637, LOC107781647, LOC107781674, LOC107781703, LOC107781711, LOC107781719, LOC107781753, LOC107781761, LOC107781824, LOC107781829, LOC107781863, LOC107781939, LOC107781994, LOC107782020, LOC107782091, LOC107782092, LOC107782104, LOC107782124,
LOC107782133, LOC107782155, LOC107782181, LOC107782262, LOC107782269, LOC107782274, LOC107782285, LOC107782328, LOC107782340, LOC107782393, LOC107782453, LOC107782486, LOC107782554, LOC107782603, LOC107782604, LOC107782605, LOC107782698, LOC107782741, LOC107782758, LOC107782760, LOC107782766, LOC107782768, LOC107782802, LOC107782805, LOC107782840,
LOC107782844, LOC107782854, LOC107782866, LOC107782892, LOC107782931, LOC107782945, LOC107783120, LOC107783166, LOC107783242, LOC107783278, LOC107783283, LOC107783309, LOC107783372, LOC107783374, LOC107783435, LOC107783446, LOC107783471, LOC107783483, LOC107783506, LOC107783507, LOC107783543, LOC107783622, LOC107783700, LOC107783726, LOC107783797,
LOC107783812, LOC107783839, LOC107783843, LOC107783872, LOC107783884, LOC107783914, LOC107783941, LOC107783949, LOC107784023, LOC107784078, LOC107784082, LOC107784095, LOC107784147, LOC107784157, LOC107784164, LOC107784185, LOC107784188, LOC107784226, LOC107784260, LOC107784319, LOC107784338, LOC107784393, LOC107784404, LOC107784476, LOC107784481,
LOC107784501, LOC107784506, LOC107784507, LOC107784533, LOC107784557, LOC107784577, LOC107784641, LOC107784669, LOC107784672, LOC107784683, LOC107784717, LOC107784788, LOC107784876, LOC107784912, LOC107784918, LOC107784970, LOC107784975, LOC107785025, LOC107785027, LOC107785060, LOC107785067, LOC107785089, LOC107785106, LOC107785134, LOC107785139,
LOC107785153, LOC107785182, LOC107785189, LOC107785209, LOC107785234, LOC107785240, LOC107785254, LOC107785258, LOC107785295, LOC107785328, LOC107785352, LOC107785371, LOC107785533, LOC107785555, LOC107785564, LOC107785566, LOC107785587, LOC107785635, LOC107785657, LOC107785716, LOC107785722, LOC107785774, LOC107785797, LOC107785826, LOC107785844,
LOC107785871, LOC107785874, LOC107785908, LOC107785913, LOC107785914, LOC107785916, LOC107785970, LOC107786058, LOC107786111, LOC107786135, LOC107786149, LOC107786187, LOC107786275, LOC107786294, LOC107786305, LOC107786355, LOC107786359, LOC107786360, LOC107786372, LOC107786462, LOC107786491, LOC107786542, LOC107786564, LOC107786632, LOC107786647,
LOC107786668, LOC107786682, LOC107786704, LOC107786750, LOC107786763, LOC107786959, LOC107786974, LOC107786983, LOC107786999, LOC107787033, LOC107787039, LOC107787050, LOC107787062, LOC107787095, LOC107787121, LOC107787132, LOC107787180, LOC107787238, LOC107787249, LOC107787259, LOC107787288, LOC107787312, LOC107787327, LOC107787332, LOC107787355,
LOC107787386, LOC107787397, LOC107787450, LOC107787553, LOC107787655, LOC107787818, LOC107787868, LOC107787957, LOC107787965, LOC107787980, LOC107787992, LOC107788025, LOC107788033, LOC107788049, LOC107788124, LOC107788179, LOC107788200, LOC107788235, LOC107788239, LOC107788254, LOC107788298, LOC107788371, LOC107788388, LOC107788410, LOC107788440,
LOC107788475, LOC107788498, LOC107788585, LOC107788615, LOC107788634, LOC107788692, LOC107788694, LOC107788746, LOC107788855, LOC107788859, LOC107788861, LOC107788882, LOC107788890, LOC107788897, LOC107788909, LOC107788950, LOC107788961, LOC107789024, LOC107789034, LOC107789042, LOC107789071, LOC107789091, LOC107789097, LOC107789128, LOC107789182,
LOC107789213, LOC107789214, LOC107789215, LOC107789224, LOC107789257, LOC107789270, LOC107789317, LOC107789323, LOC107789363, LOC107789381, LOC107789400, LOC107789425, LOC107789511, LOC107789540, LOC107789581, LOC107789596, LOC107789687, LOC107789701, LOC107789738, LOC107789739, LOC107789756, LOC107789772, LOC107789773, LOC107789785, LOC107789797,
LOC107789858, LOC107789887, LOC107789928, LOC107789949, LOC107789964, LOC107789983, LOC107790068, LOC107790075, LOC107790081, LOC107790083, LOC107790092, LOC107790107, LOC107790145, LOC107790192, LOC107790265, LOC107790270, LOC107790271, LOC107790291, LOC107790308, LOC107790317, LOC107790330, LOC107790343, LOC107790480, LOC107790482, LOC107790521,
LOC107790530, LOC107790541, LOC107790547, LOC107790603, LOC107790617, LOC107790618, LOC107790720, LOC107790721, LOC107790725, LOC107790773, LOC107790814, LOC107790869, LOC107790998, LOC107791045, LOC107791084, LOC107791155, LOC107791165, LOC107791203, LOC107791220, LOC107791248, LOC107791298, LOC107791306, LOC107791351, LOC107791363, LOC107791386,
LOC107791404, LOC107791405, LOC107791470, LOC107791519, LOC107791521, LOC107791525, LOC107791537, LOC107791599, LOC107791602, LOC107791673, LOC107791695, LOC107791704, LOC107791718, LOC107791721, LOC107791744, LOC107791747, LOC107791748, LOC107791752, LOC107791768, LOC107791774, LOC107791811, LOC107791818, LOC107791838, LOC107791919, LOC107791952,
LOC107791967, LOC107791987, LOC107792006, LOC107792009, LOC107792019, LOC107792038, LOC107792060, LOC107792090, LOC107792144, LOC107792175, LOC107792193, LOC107792203, LOC107792214, LOC107792246, LOC107792266, LOC107792298, LOC107792346, LOC107792350, LOC107792388, LOC107792404, LOC107792406, LOC107792412, LOC107792450, LOC107792455, LOC107792493,
LOC107792506, LOC107792579, LOC107792603, LOC107792725, LOC107792731, LOC107792755, LOC107792760, LOC107792801, LOC107792826, LOC107792968, LOC107792976, LOC107792979, LOC107793014, LOC107793027, LOC107793084, LOC107793175, LOC107793198, LOC107793210, LOC107793232, LOC107793266, LOC107793290, LOC107793311, LOC107793313, LOC107793316, LOC107793385,
LOC107793413, LOC107793417, LOC107793462, LOC107793513, LOC107793534, LOC107793549, LOC107793564, LOC107793639, LOC107793660, LOC107793682, LOC107793691, LOC107793725, LOC107793733, LOC107793761, LOC107793828, LOC107793867, LOC107793897, LOC107793959, LOC107793990, LOC107794042, LOC107794054, LOC107794066, LOC107794104, LOC107794220, LOC107794239,
LOC107794298, LOC107794342, LOC107794371, LOC107794388, LOC107794391, LOC107794399, LOC107794413, LOC107794421, LOC107794447, LOC107794463, LOC107794483, LOC107794495, LOC107794507, LOC107794564, LOC107794574, LOC107794596, LOC107794618, LOC107794636, LOC107794638, LOC107794644, LOC107794673, LOC107794742, LOC107794759, LOC107794769, LOC107794777,
LOC107794798, LOC107794842, LOC107794895, LOC107794906, LOC107794917, LOC107794935, LOC107794976, LOC107794990, LOC107794991, LOC107795001, LOC107795020, LOC107795055, LOC107795065, LOC107795124, LOC107795214, LOC107795272, LOC107795288, LOC107795364, LOC107795380, LOC107795385, LOC107795521, LOC107795549, LOC107795560, LOC107795579, LOC107795583,
LOC107795647, LOC107795673, LOC107795685, LOC107795701, LOC107795735, LOC107795748, LOC107795779, LOC107795827, LOC107795830, LOC107795855, LOC107795857, LOC107795889, LOC107795920, LOC107795926, LOC107795937, LOC107795963, LOC107795976, LOC107795981, LOC107796015, LOC107796022, LOC107796124, LOC107796137, LOC107796142, LOC107796237, LOC107796267

Regulon: LOC107779745 targets
